MapMan bin: Protein translocation > peroxisome > PEX19 insertion system > membrane anchor component PEX3
Species: Trochodendron aralioides
Database: MapMan bin assignment (PLAZA 5.0)
Identifier: 23.4.2.2
Parent bin: Protein translocation > peroxisome > PEX19 insertion system

Genes assigned to this bin (2):
- TAR622G1360
- TAR629G1642
